# Polyketide sugar unit biosynthesis - Microbacterium aurantiacum
KEGG pathway mcw00523
Organism: Microbacterium aurantiacum (Prokaryotes > Bacteria > Actinomycetota > Microbacterium)
Derived from the reference map by orthology, which does not show that the pathway is active here.
Only part of this genome's gene assignments is listed here.
Class: Metabolism > Metabolism of terpenoids and polyketides

## dTDP-L-Rha biosynthesis, Glc-1P => dTDP-L-Rha (module M00793, complete in this genome)
1. D-Glucose 1-phosphate => dTDP-glucose. dTTP + D-Glucose 1-phosphate <=> Diphosphate + dTDP-glucose (R02328, EC 2.7.7.24). Catalysed by glucose-1-phosphate thymidylyltransferase: A8L33_07420.
2. dTDP-glucose => dTDP-4-oxo-6-deoxy-D-glucose. dTDP-glucose <=> dTDP-4-oxo-6-deoxy-D-glucose + H2O (R06513, EC 4.2.1.46). Catalysed by dTDP-glucose 4,6-dehydratase: A8L33_07415.
3. dTDP-4-oxo-6-deoxy-D-glucose <=> dTDP-4-dehydro-beta-L-rhamnose (R06514, EC 5.1.3.13). Catalysed by dTDP-4-dehydrorhamnose 3,5-epimerase/reductase: A8L33_07410.
4. dTDP-4-dehydro-beta-L-rhamnose => dTDP-L-rhamnose. dTDP-L-rhamnose + NADP+ <=> dTDP-4-dehydro-beta-L-rhamnose + NADPH + H+ (R02777, EC 1.1.1.133). Catalysed by dTDP-4-dehydrorhamnose 3,5-epimerase/reductase: A8L33_07410.

## Modules complete in this genome
  dTDP-L-Rha biosynthesis, Glc-1P => dTDP-L-Rha (M00793)
